KDO(2)-lipid A biosynthesis in Kingella denitrificans ATCC 33394

Class: Glycolipid biosynthesis. Proteins placed by automatic annotation (unreviewed entries).

Other members. Genes: acpP (HMPREF9098_1352, F0EZL5)
